Organism: Poseidonibacter parvus. Proteins placed by automatic annotation (unreviewed entries).

Sub-pathway: GDP-L-fucose from GDP-alpha-D-mannose
Step 2 of 2: GDP-L-fucose synthase (EC 1.1.1.271). Genes: fcl (LPB137_09905, A0A1P8KNM6)
  GDP-beta-L-fucose + NADP(+) = GDP-4-dehydro-alpha-D-rhamnose + NADPH + H(+) [RHEA:18885]

Pathway: GDP-L-fucose biosynthesis via de novo pathway (nucleotide-sugar biosynthesis) in Poseidonibacter parvus.
